Organism: Rattus norvegicus (translated from human by orthology)
Evidence: text mining, prediction, high-throughput screens or automatic expansion of pathway diagrams; not curated as such by hand

Text-mined or predicted regulation:
1. Transcription factors without a cited paper, each regulates transcription of [this gene product]: A0A8I5ZMQ8, Egr1, Hnf4a, Prdm14, Zfp263 [PAZAR, DoRothEA confidence D]; A6IBW0, A6J8V5, A6JNT8, A6K7B1, A6KID6, Bclaf1, Ets1, Fosl1, Foxa1, Hnf4g, Jun, Jund, Rad21, Sin3a, Sp1, Zbtb7a [ENCODE-proximal]; Smad5, Srebf1 [ReMap, DoRothEA confidence D]; Spi1 [ENCODE-proximal, PAZAR, DoRothEA confidence D]

Target: Ddah2
Identifier: Q6MG60
Protein name: Putative hydrolase DDAH2